Alpha-ribazole biosynthesis in Amycolatopsis acidiphila

Class: Nucleoside biosynthesis. Proteins placed by automatic annotation (unreviewed entries).

Sub-pathway: alpha-ribazole from 5,6-dimethylbenzimidazole
Step 1 of 2: nicotinate-nucleotide--dimethylbenzimidazole phosphoribosyltransferase (EC 2.4.2.21). Genes: cobT (FNH06_36545, A0A557ZT82), cobT (FNH06_09100, A0A558AHH6)
  5,6-dimethylbenzimidazole + nicotinate beta-D-ribonucleotide = alpha-ribazole 5'-phosphate + nicotinate + H(+) [RHEA:11196]
